A KEGG organism pathway
Organism: Sulfurospirillum halorespirans (Prokaryotes > Bacteria > Campylobacterota > Sulfurospirillum)
Derived from the reference map by orthology, which does not show that the pathway is active here.

Interactions and regulation (reference wiring, genes placed by orthology)
- Key: -> activation, -| inhibition, => induced expression, =| repressed expression, --- binding, -+- dissociation, ..> indirect effect, -/- lost interaction, ... state change.
- Orthophosphate is linked to the complex of SHALO_2366 [pstB] + SHALO_2365 [pstA] + SHALO_2364 [pstC] + SHALO_2363 [pstS]/SHALO_2888 [pstS] (relation type not given)
- Tungstate is linked to the complex of SHALO_2650 [tupC] + SHALO_2651 [tupB] + SHALO_2652 [tupA] (relation type not given)
- Orthophosphoric monoester is linked to the complex of SHALO_2545 [phnC] + SHALO_2546 [phnE]/SHALO_2547 [phnE] + SHALO_2544 [phnD] (relation type not given)
- Teichoic acid is linked to SHALO_2285 [tagG] (relation type not given)
- Fe3+ is linked to the complex of SHALO_2846 [afuC] + SHALO_2847 [afuB] + SHALO_2848 [afuA] (relation type not given)
- Molybdate is linked to the complex of SHALO_2162 [modC] + SHALO_2160 [modB]/SHALO_2163 [modB] + SHALO_0901 [modA]/SHALO_2161 [modA]/SHALO_2165 [modA] (relation type not given)
- L-Amino acid is linked to the complex of SHALO_1571 [aapP] + SHALO_1572 [aapM] + SHALO_1573 [aapQ] + SHALO_1574 [aapJ] (relation type not given)
- Lipoprotein is linked to the complex of SHALO_0558 [lolD] + SHALO_1743 [lolC_E_F] (relation type not given)
- Lipopolysaccharide is linked to the complex of SHALO_1475 [lptB] + SHALO_0255 [lptG] + SHALO_1382 [lptF] (relation type not given)
- Betaine/Choline/L-Proline is linked to the complex of SHALO_0010 [proV] + SHALO_0011 [proW] + SHALO_0012 [proX] (relation type not given)
- L-Valine/L-Leucine/L-Isoleucine is linked to the complex of SHALO_0463 [livF]/SHALO_0638 [livF] + SHALO_0462 [livG]/SHALO_0637 [livG] + SHALO_0461 [livM]/SHALO_0636 [livM] + SHALO_0460 [livH]/SHALO_0635 [livH] + SHALO_0459 [livK]/SHALO_0634 [livK]/SHALO_1880 [livK] (relation type not given)
- D-Methionine is linked to the complex of SHALO_0484 [metN]/SHALO_2584 [metN] + SHALO_0485 [metI]/SHALO_2583 [metI] + SHALO_0486 [metQ]/SHALO_2582 [metQ] (relation type not given)
- Phospholipid is linked to the complex of SHALO_0147 [mlaF] + SHALO_0148 [mlaE] + SHALO_0554 [mlaC] + SHALO_0146 [mlaD] (relation type not given)
- Zinc cation is linked to the complex of SHALO_0174 [znuC] + SHALO_0173 [znuB] + SHALO_0175 [znuA] (relation type not given)
- Cobalt ion is linked to the complex of SHALO_1592 [cbiQ] + SHALO_1590 [cbiM] + SHALO_1593 [cbiO] (relation type not given)
- Nickel is linked to the complex of SHALO_1592 [cbiQ] + SHALO_1590 [cbiM] + SHALO_1593 [cbiO] + SHALO_1589 [cbiK]/SHALO_2027 [cbiK] (relation type not given)

Genes
- SHALO_0462: amino acid ABC transporter, ATP-binding protein LivG-like [K01995]
- SHALO_0637: amino acid ABC transporter, ATP-binding protein LivG-like [K01995]
- SHALO_0463: amino acid ABC transporter, ATP-binding protein LivF-like [K01996]
- SHALO_0638: amino acid ABC transporter, ATP-binding protein LivF-like [K01996]
- SHALO_0460: amino acid ABC transporter, permease protein LivH-like [K01997]
- SHALO_0635: amino acid ABC transporter, permease protein LivH-like [K01997]
- SHALO_0461: amino acid ABC transporter, permease protein LivM-like [K01998]
- SHALO_0636: amino acid ABC transporter, permease protein LivM-like [K01998]
- SHALO_0459: amino acid ABC transporter, amino acid-binding protein LivJ/LivK-like [K01999]
- SHALO_0634: amino acid ABC transporter, amino acid-binding protein LivJ/LivK-like [K01999]
- SHALO_1880: putative branched-chain amino acid binding protein, LivJ-like [K01999]
- SHALO_0010: L-proline glycine betaine ABC transport system ATP-binding protein ProV [K02000; EC 7.6.2.9]
- SHALO_0011: L-proline glycine betaine ABC transport system permease protein ProW [K02001]
- SHALO_0012: L-proline glycine betaine binding ABC transporter protein ProX [K02002]
- SHALO_1593: putative ATPase of nickel/cobalt ECF transporter, NikO [K02006]
- SHALO_1590: putative substrate-specific component of nickel/cobalt ECF transporter, NikM [K02007]
- SHALO_1592: putative permease of nickel/cobalt ECF transporter, NikQ [K02008]
- SHALO_2846: ferric iron ABC transporter, ATPase [K02010; EC 7.2.2.7]
- SHALO_2847: ferric iron ABC transporter, permease protein [K02011]
- SHALO_2848: ferric iron ABC transporter, iron-binding protein [K02012]
- SHALO_2162: molybdenum transport ATP-binding protein ModC [K02017; EC 7.3.2.5]
- SHALO_2160: molybdenum transport system permease protein ModB [K02018]
- SHALO_2163: molybdenum transport system permease protein ModB [K02018]
- SHALO_0901: hypothetical protein [K02020]
- SHALO_2161: molybdenum ABC transporter, periplasmic molybdenum-binding protein ModA [K02020]
- SHALO_2165: molybdenum ABC transporter, periplasmic molybdenum-binding protein ModA [K02020]
- SHALO_2366: phosphate transport ATP-binding protein PstB [K02036; EC 7.3.2.1]
- SHALO_2364: phosphate transport system permease protein PstC [K02037]
- SHALO_2365: phosphate transport system permease protein PstA [K02038]
- SHALO_2363: phosphate ABC transporter, periplasmic phosphate-binding protein PstS [K02040]
- SHALO_2888: phosphate-binding protein [K02040]
- SHALO_2545: phosphonate/phosphate ABC transporter ATP-binding protein [K02041; EC 7.3.2.2]
- SHALO_2546: phosphonate/phosphate ABC transporter permease protein phnE2 [K02042]
- SHALO_2547: phosphonate/phosphate ABC transporter permease protein phnE1 [K02042]
- SHALO_2544: phosphonate/phosphate ABC transporter phosphate-binding periplasmic component [K02044]
- SHALO_0147: phospholipid ABC transporter, ATP-binding protein MlaF [K02065]
- SHALO_0148: phospholipid ABC transporter, nucleotide-binding domain permease MlaE [K02066]
- SHALO_0146: phospholipid ABC transporter, periplasmic substrate-binding protein MlaD [K02067]
- SHALO_0484: methionine ABC transporter ATP-binding protein [K02071]
- SHALO_2584: MUT family transporter ATP-binding protein [K02071]
- SHALO_0485: methionine ABC transporter permease protein [K02072]
- SHALO_2583: MUT family transporter permease [K02072]
- SHALO_0486: methionine ABC transporter substrate-binding protein [K02073]
- SHALO_2582: MUT family transporter, periplasmic binding protein [K02073]
- SHALO_2652: ABC-type tungstate transport system, periplasmic binding protein [K05772]
- SHALO_2651: ABC-type tungstate transport system, permease protein [K05773]
- SHALO_2650: ABC-type tungstate transport system, ATP-binding protein [K06857; EC 7.3.2.6]
- SHALO_1475: lipopolysaccharide export system ATP-binding protein LptB [K06861; EC 7.5.2.5]
- SHALO_1382: putative membrane protein [K07091]
- SHALO_0554: putative periplasmic phospholipid-binding protein [K07323]
- SHALO_2285: teichoic acid translocation permease protein TagG [K09692]
- SHALO_1743: lipoprotein releasing system transmembrane protein LolC [K09808]
- SHALO_0558: putative lipoprotein releasing system, ATPase [K09810; EC 7.6.2.-]
- SHALO_0847: putative cell division protein FtsX [K09811]
- SHALO_0846: putative cell division transporter, ATP-binding protein FtsE [K09812]
- SHALO_0175: manganese/zinc/iron chelate uptake transporter (MZT) family, periplasmic-binding protein [K09815]
- SHALO_0173: manganese/zinc/iron chelate uptake transporter (MZT) family inner membrane permease protein [K09816]
- SHALO_0174: manganese/zinc/iron chelate uptake transporter (MZT) family, ATP-binding protein [K09817; EC 7.2.2.20]
- SHALO_1574: amino acid ABC transporter, periplasmic binding protein AapJ [K09969]
- SHALO_1573: amino acid ABC transporter, permease protein AapQ [K09970]
- SHALO_1572: amino acid ABC transporter, permease protein AapM [K09971]
- SHALO_1571: amino acid ABC transporter, ATPase AapP [K09972; EC 7.4.2.1]
- SHALO_1589: putative periplasmic component of nickel/cobalt ECF transporter, NikK [K10094]
- SHALO_2027: hypothetical protein [K10094]
- SHALO_0420: type I secretion system ABC transporter, HlyB family [K11004]
- SHALO_1443: putative lipid A export ATP-binding/permease protein [K11085; EC 7.5.2.6]
- SHALO_0255: putative permease [K11720]
- SHALO_1040: type I secretion system ATPase [K12541]
- SHALO_2592: ABC transporter [K12541]
- SHALO_2535: siderophore-Fe3+ uptake transporter, YbtP-like [K14698; EC 7.-.-.-]
- SHALO_2534: siderophore-Fe3+ uptake transporter, YbtQ-like [K14699; EC 7.-.-.-]
- SHALO_1591: putative membrane-bound component of nickel/cobalt ECF transporter, NikN-like [K16915]
- SHALO_2026: hypothetical protein [K16915]

The pathway described above: ABC transporters - Sulfurospirillum halorespirans
KEGG pathway shal02010
Class: Environmental Information Processing > Membrane transport
